Organism: Vibrio ziniensis. Proteins placed by automatic annotation (unreviewed entries).

Sub-pathway: UDP-alpha-D-glucuronate from UDP-alpha-D-glucose
Step 1 of 1: UDP-glucose 6-dehydrogenase (EC 1.1.1.22). Genes: G5S32_13885 (A0A6G7CLG4), G5S32_14010 (A0A6G7CLI2)
  UDP-alpha-D-glucose + 2 NAD(+) + H2O = UDP-alpha-D-glucuronate + 2 NADH + 3 H(+) [RHEA:23596]

Pathway: UDP-alpha-D-glucuronate biosynthesis (nucleotide-sugar biosynthesis) in Vibrio ziniensis.
